Hexose metabolism in Drosophila kikkawai

Class: Carbohydrate metabolism. Proteins placed by automatic annotation (unreviewed entries).

Member: aldose 1-epimerase (EC 5.1.3.3). Genes: LOC108070450 (A0A6P4HL55), LOC108070496 (A0A6P4HLN1), LOC108071657 (A0A6P4HQW9), LOC108074048 (A0A6P4IFT1)
  alpha-D-glucose = beta-D-glucose [RHEA:10264]
  alpha-D-galactose = beta-D-galactose [RHEA:28675]
Member: hexokinase (EC 2.7.1.1); glucokinase (EC 2.7.1.2). Genes: Hex-t1 (A0A6P4I4A1)
  D-glucose + ATP = D-glucose 6-phosphate + ADP + H(+) [RHEA:17825]
  a D-hexose + ATP = a D-hexose 6-phosphate + ADP + H(+) [RHEA:22740]
  D-fructose + ATP = D-fructose 6-phosphate + ADP + H(+) [RHEA:16125]
Member: hexokinase (EC 2.7.1.1); glucokinase (EC 2.7.1.2). Genes: Hex-t2 (A0A6P4HSZ2), Hex-C (A0A6P4IC32), Hex-A (A0A6P4J6U4)
  D-glucose + ATP = D-glucose 6-phosphate + ADP + H(+) [RHEA:17825]
  a D-hexose + ATP = a D-hexose 6-phosphate + ADP + H(+) [RHEA:22740]
  D-fructose + ATP = D-fructose 6-phosphate + ADP + H(+) [RHEA:16125]
  D-mannose + ATP = D-mannose 6-phosphate + ADP + H(+) [RHEA:11028]
